Selenocysteinyl-tRNA(Sec) biosynthesis in Micromonospora auratinigra

Class: Aminoacyl-tRNA biosynthesis. Proteins placed by automatic annotation (unreviewed entries).

Sub-pathway: selenocysteinyl-tRNA(Sec) from L-seryl-tRNA(Sec) (bacterial route)
Step 1 of 1: L-seryl-tRNA(Sec) selenium transferase (EC 2.9.1.1). Genes: selA (GA0070611_1559, A0A1A8ZBM4)
  L-seryl-tRNA(Sec) + selenophosphate + H(+) = L-selenocysteinyl-tRNA(Sec) + phosphate [RHEA:22728]
